Betaine biosynthesis via choline pathway in Ochrobactrum soli

Class: Amine and polyamine biosynthesis. Proteins placed by automatic annotation (unreviewed entries).

Sub-pathway: betaine from betaine aldehyde
Step 1 of 1: betaine-aldehyde dehydrogenase (EC 1.2.1.8); choline dehydrogenase (EC 1.1.99.1). Genes: betA (HKX02_20460, A0A849KS07)
  betaine aldehyde + NAD(+) + H2O = glycine betaine + NADH + 2 H(+) [RHEA:15305]
  choline + A = betaine aldehyde + AH2 [RHEA:17433]
Step 1 of 1: betaine-aldehyde dehydrogenase (EC 1.2.1.8). Genes: betB (HKX02_20465, A0A849KLS8)
  betaine aldehyde + NAD(+) + H2O = glycine betaine + NADH + 2 H(+) [RHEA:15305]
  betaine aldehyde + NADP(+) + H2O = glycine betaine + NADPH + 2 H(+) [RHEA:30067]

Not placed at a step:
Other members. Genes: betI (HKX02_20455, A0A849KUU0)
